Organism: Thiohalocapsa marina. Proteins placed by automatic annotation (unreviewed entries).

Member: ribonucleoside-diphosphate reductase (EC 1.17.4.1). Genes: F2Q65_13650 (A0A5M8FHC0), F2Q65_13655 (A0A5M8FJG0)
  a 2'-deoxyribonucleoside 5'-diphosphate + [thioredoxin]-disulfide + H2O = a ribonucleoside 5'-diphosphate + [thioredoxin]-dithiol [RHEA:23252]

Pathway: DNA replication (genetic information processing) in Thiohalocapsa marina.
